A KEGG organism pathway
Organism: Propionimicrobium sp. PCR01-08-3 (Prokaryotes > Bacteria > Actinomycetota > Propionimicrobium)
Derived from the reference map by orthology, which does not show that the pathway is active here.

## Genes
  secD (QQ658_05915): protein translocase subunit SecD [K03072]
  secF (QQ658_05920): protein translocase subunit SecF [K03074]
  secE (QQ658_02020): preprotein translocase subunit SecE [K03073]
  secG (QQ658_08740): preprotein translocase subunit SecG [K03075]
  secY (QQ658_02235): preprotein translocase subunit SecY [K03076]
  yajC (QQ658_05910): preprotein translocase subunit YajC [K03210]
  yidC (QQ658_14025): membrane protein insertase YidC [K03217]
  secA (QQ658_05225): preprotein translocase subunit SecA [K03070; EC 7.4.2.8]
  ftsY (QQ658_08300): signal recognition particle-docking protein FtsY [K03110]
  ffh (QQ658_08295): signal recognition particle protein [K03106; EC 3.6.5.4]
  QQ658_09705: sec-independent translocase [K03117]
  tatC (QQ658_07965): twin-arginine translocase subunit TatC [K03118]

Name of this pathway: Bacterial secretion system - Propionimicrobium sp. PCR01-08-3
KEGG pathway prop03070
Class: Environmental Information Processing > Membrane transport

Gram-negative bacteria secrete a wide range of proteins whose functions include biogenesis of organelles, such as pilli and flagella, nutrient acquisition, virulence, and efflux of drugs and other toxins. Six distinct secretion systems have been shown to mediate protein export through the inner and outer membranes of Gram-negative bacteria. These pathways are highly conserved throughout the Gram-negative bacterial species. In Gram-positive bacteria, secreted proteins are commonly translocated across the single membrane by the Sec pathway or the two-arginine (Tat) pathway.
